One subsystem of EMBL GEMs Clostridium arbusti SL206, a genome-scale metabolic model of Clostridium arbusti SL206: 22 reactions and 20 genes.
The model file names no subsystems; reactions are grouped by the subsystem or pathway that their identifiers have in BiGG, VMH, KEGG or MetaCyc, so a group may be only a fragment of its pathway.

- Acetyl-CoA + L-Homoserine <=> CoA + O Acetyl L homoserine in the cytosol. Homoserine O trans acetylase (EC 2.3.1.31), encoded by WP_010234397.1.
- Hydrogen sulfide + O Acetyl L homoserine => Acetate + H+ + L-Homocysteine in the cytosol. O acetylhomoserine  thiol  lyase (EC 2.5.1.49), encoded by WP_010233315.1 or WP_010233647.1 or WP_010234397.1 or WP_010235476.1 or WP_010236497.1.
- L-Homocysteine + L-Serine => L-Cystathionine + H2O in the cytosol. Cystathionine beta synthase (EC 4.2.1.22), encoded by WP_010236526.1.
- L-Cystathionine + H2O => 2-Oxobutanoate + L-Cysteine + Ammonium in the cytosol. Cystathionine g lyase (EC 4.4.1.1), encoded by WP_010236524.1.
- L-Cysteine + O Acetyl L homoserine => Acetate + L-Cystathionine + H+ in the cytosol. Metb1 (EC 2.5.1.48), encoded by WP_010236497.1.
- L-Cystathionine + H2O => L-Homocysteine + Ammonium + Pyruvate in the cytosol. Cystathionine b-lyase (EC 4.4.1.8), encoded by WP_010234240.1 or WP_010234243.1 or WP_010237547.1.
- 5-Methyltetrahydrofolate + L-Homocysteine => H+ + L-Methionine + 5,6,7,8-Tetrahydrofolate in the cytosol. Methionine synthase (EC 2.1.1.13), encoded by WP_010236923.1 or WP_010240479.1.
- ATP + H2O + L-Methionine => S-Adenosyl-L-methionine + Phosphate + Diphosphate in the cytosol. Methionine adenosyltransferase (EC 2.5.1.6), encoded by WP_010233357.1 or WP_010235420.1.
- S-Adenosyl-L-methionine + Cytosine <=> S-Adenosyl-L-homocysteine + H+ + 5-Methylcytosine in the cytosol. Cytosine 5 methyltransferase (EC 2.1.1.37), no gene assigned.
- S-Adenosyl-L-homocysteine + H2O => Adenine + S-Ribosyl-L-homocysteine in the cytosol. S-adenosylhomocysteine nucleosidase (EC 3.2.2.9), encoded by WP_010237269.1.
- S-Ribosyl-L-homocysteine => 4,5-dihydroxy-2,3-pentanedione + L-Homocysteine in the cytosol. S-ribosylhomocysteine cleavage enzyme (EC 4.4.1.21), encoded by WP_010239338.1.
- 4,5-dihydroxy-2,3-pentanedione => H2O + 4-hydroxy-5-methyl-3(2H)-furanone in the cytosol. 4,5-dihydroxy-2,3-pentanedione cyclization (spontaneous), spontaneous (no gene).
- 5-Methyltetrahydrofolate + L-Homocysteine => L-Methionine + 5,6,7,8-Tetrahydrofolate in the cytosol. METS (EC 2.1.1.13), encoded by WP_010236923.1 or WP_010240479.1.
- H2O + L-Methionine => 2-Oxobutanoate + Ammonium + Methanethiol in the cytosol. Methionine g lyase (EC 4.4.1.11), encoded by WP_010236497.1.
- Hydrogen peroxide + L-Methionine => H2O + L-Methionine Sulfoxide in the cytosol. Methionine oxidation (spontaneous), spontaneous (no gene).
- L-Methionine Sulfoxide + Reduced thioredoxin => H2O + L-Methionine + Oxidized thioredoxin in the cytosol. L-methionine-S-oxide reductase (EC 1.8.4.14), encoded by WP_010237207.1 or WP_010240784.1 or (WP_010233449.1 and WP_010237207.1).
- Hydrogen peroxide + L-Methionine => H2O + L-methionine-R-sulfoxide in the cytosol. Methionine oxidation 2 (spontaneous), spontaneous (no gene).
- L-methionine-R-sulfoxide + Reduced thioredoxin => H2O + L-Methionine + Oxidized thioredoxin in the cytosol. L-methionine-R-sulfoxide reductase (EC 1.8.4.14), encoded by WP_010240784.1.
- L-Cysteine + O-Succinyl-L-homoserine => L-Cystathionine + H+ + Succinate in the cytosol. O-succinylhomoserine lyase (L-cysteine) (EC 2.5.1.48), encoded by WP_010233647.1 or WP_010236497.1.
- L-Homoserine + Succinyl-CoA => CoA + O-Succinyl-L-homoserine in the cytosol. Homoserine O-succinyltransferase (EC 2.3.1.46), encoded by WP_010234399.1.
- Hydrogen sulfide + O-Succinyl-L-homoserine => H+ + L-Homocysteine + Succinate in the cytosol. O-succinylhomoserine lyase (H2S) (EC 2.5.1.48), encoded by WP_010234397.1 or WP_010236497.1.
- H2O + O-Succinyl-L-homoserine => 2-Oxobutanoate + H+ + Ammonium + Succinate in the cytosol. O succinylhomoserine lyase  elimination   reversible (EC 4.2.99.9), encoded by WP_010236497.1.

Subsystem: Methionine Metabolism